A KEGG organism pathway
Organism: Clavibacter capsici (Prokaryotes > Bacteria > Actinomycetota > Clavibacter)
Projected from a reference pathway through KEGG orthologs, so not all of it need apply to this organism.

Reactions
- 1-Acyl-sn-glycerol 3-phosphate => Phosphatidate. Phosphatidate + CoA <=> 1-Acyl-sn-glycerol 3-phosphate + Acyl-CoA (R02241, EC 2.3.1.51). Catalysed by 1-acyl-sn-glycerol-3-phosphate acyltransferase: AES38_09125.
- sn-Glycerol 3-phosphate => Glycerol. sn-Glycerol 3-phosphate + H2O <=> Glycerol + Orthophosphate (R00841, EC 3.1.3.21). Catalysed by glycerol-1-phosphatase: AES38_09665.
- Glycerol => sn-Glycerol 3-phosphate. ATP + Glycerol <=> ADP + sn-Glycerol 3-phosphate (R00847, EC 2.7.1.30). Catalysed by glycerol kinase: glpK (AES38_08900).
- Digalactosyl-diacylglycerol => 1,2-Diacyl-3-beta-D-galactosyl-sn-glycerol. Digalactosyl-diacylglycerol + H2O <=> 1,2-Diacyl-3-beta-D-galactosyl-sn-glycerol + D-Galactose (R04470, EC 3.2.1.22). Catalysed by alpha-galactosidase: AES38_01225, AES38_15050.
- Glycerone => Glycerone phosphate. Phosphoenolpyruvate + Glycerone <=> Pyruvate + Glycerone phosphate (R01012, EC 2.7.1.121). Catalysed by phosphoenolpyruvate---glycerone phosphotransferase subunit DhaL: AES38_08885; phosphoenolpyruvate---glycerone phosphotransferase subunit DhaM: AES38_08880.
- D-Glycerate => 2-Phospho-D-glycerate. D-Glycerate + ATP <=> 2-Phospho-D-glycerate + ADP (R08572, EC 2.7.1.165). Catalysed by glycerate 2-kinase: AES38_14410.
- Glycerol <=> D-Glyceraldehyde. Glycerol + NADP+ <=> D-Glyceraldehyde + NADPH + H+ (R01041, EC 1.1.1.2). Catalysed by alcohol dehydrogenase (NADP+): AES38_02840, AES38_11510.

Name of this pathway: Glycerolipid metabolism - Clavibacter capsici
KEGG pathway ccap00561
Class: Metabolism > Lipid metabolism
